N(7)-methylguanine-tRNA biosynthesis in Acidovorax soli

Class: tRNA modification. Proteins placed by automatic annotation (unreviewed entries).

Member: tRNA (guanine(46)-N(7))-methyltransferase (EC 2.1.1.33). Genes: trmB (SAMN05421875_11239, A0A1H4B052), trmB (HNP48_005780, A0A7X0PJG7)
  guanosine(46) in tRNA + S-adenosyl-L-methionine = N(7)-methylguanosine(46) in tRNA + S-adenosyl-L-homocysteine [RHEA:42708]
